Pathway: EGFR tyrosine kinase inhibitor resistance - Macrotis lagotis (bilby)
KEGG pathway mlao01521
Organism: Macrotis lagotis (bilby) (Eukaryotes > Animals > Mammals > other Metatheria)
Genes are placed on KEGG's reference pathway by orthology. The organism may not use every step.
Only part of this genome's gene assignments is listed here.
Class: Human Diseases > Drug resistance: antineoplastic

[Interactions and regulation (reference wiring, genes placed by orthology)]
  EGF activates EGFR, the complex of ERBB2 + EGFR and the complex of EGFR + ERBB3.
  The complex of ERBB2 + EGFR activates JAK1/JAK2, SRC, GAB1, PLCG1/PLCG2 and SHC1/SHC2/SHC4.
  SRC activates STAT3 by phosphorylation.
  JAK1/JAK2 activates STAT3 by phosphorylation.
  STAT3 binds STAT3.
  GAB1 activates PIK3CA group (PIK3CA, PIK3CB, PIK3CD, PIK3R1, PIK3R2, PIK3R3).
  PIK3CA group activates Phosphatidylinositol-3,4,5-trisphosphate.
  Phosphatidylinositol-3,4,5-trisphosphate activates AKT1/AKT2/AKT3.
  AKT1/AKT2/AKT3 activates MTOR by phosphorylation.
  AKT1/AKT2/AKT3 inhibits BAD, GSK3B and FOXO3 by phosphorylation.
  FOXO3 induces expression of BCL2L11.
  MTOR activates RPS6KB1/RPS6KB2 by phosphorylation.
  MTOR inhibits EIF4EBP1 by phosphorylation.
  RPS6KB1/RPS6KB2 activates RPS6.
  EIF4EBP1 inhibits EIF4E2/EIF4E.
  SHC1/SHC2/SHC4 activates GRB2.
  GRB2 activates SOS1/SOS2.
  SOS1/SOS2 activates HRAS/KRAS/NRAS.
  HRAS/KRAS/NRAS activates BRAF/RAF1/ARAF.
  BRAF/RAF1/ARAF activates MAP2K1/MAP2K2/141522752 [MAP2K1] by phosphorylation.
  MAP2K1/MAP2K2/141522752 [MAP2K1] activates MAPK3/MAPK1 by phosphorylation.
  MAPK3/MAPK1 inhibits BCL2L11 by phosphorylation.
  BCL2L11 activates BAX.
  BCL2L11 inhibits BCL2L1/141498448 [BCL2L1] and BCL2.
  BCL2L1/141498448 [BCL2L1] inhibits BAX.
  BCL2 inhibits BAX.
  PLCG1/PLCG2 activates Diacylglycerol.
  Diacylglycerol activates PRKCA/PRKCB/PRKCG.
  PRKCA/PRKCB/PRKCG indirectly activates BRAF/RAF1/ARAF.
  EGFR activates JAK1/JAK2, SRC, GAB1, PLCG1/PLCG2 and SHC1/SHC2/SHC4.
  The complex of EGFR + ERBB3 activates JAK1/JAK2, SRC, GAB1, PLCG1/PLCG2 and SHC1/SHC2/SHC4.
  TGFA activates EGFR, the complex of ERBB2 + EGFR and the complex of EGFR + ERBB3.
  Gefitinib (JP19/USAN/INN) inhibits EGFR (this link is lost in the disease state).
  Erlotinib (INN) inhibits EGFR (this link is lost in the disease state).
  NRG2 activates the complex of EGFR + ERBB3 and the complex of ERBB3 + ERBB2.
  The complex of ERBB3 + ERBB2 activates JAK1/JAK2, SRC, GAB1, PLCG1/PLCG2 and SHC1/SHC2/SHC4.
  PTEN inhibits Phosphatidylinositol-3,4,5-trisphosphate (this link is lost in the disease state).
  HGF activates the complex of MET + ERBB3 and MET.
  MET activates ERBB3 by phosphorylation.
  MET activates JAK1/JAK2, SRC, GAB1, PLCG1/PLCG2 and SHC1/SHC2/SHC4.
  The complex of MET + ERBB3 activates JAK1/JAK2, SRC, GAB1, PLCG1/PLCG2 and SHC1/SHC2/SHC4.
  IGF1 activates IGF1R.
  IGF1R activates JAK1/JAK2, SRC, GAB1, PLCG1/PLCG2 and SHC1/SHC2/SHC4.
  PDGFA group (PDGFA, PDGFB, PDGFD, PDGFC) activates PDGFRA/PDGFRB.
  PDGFRA/PDGFRB activates JAK1/JAK2, SRC, GAB1, PLCG1/PLCG2 and SHC1/SHC2/SHC4.
  KDR activates JAK1/JAK2, SRC, GAB1, PLCG1/PLCG2 and SHC1/SHC2/SHC4.
  NF1 inhibits HRAS/KRAS/NRAS (this link is lost in the disease state).
  FGF2 activates FGFR2/FGFR3.
  FGFR2/FGFR3 activates JAK1/JAK2, SRC, GAB1, PLCG1/PLCG2 and SHC1/SHC2/SHC4.
  GAS6 activates AXL.
  AXL activates JAK1/JAK2, SRC, GAB1, PLCG1/PLCG2 and SHC1/SHC2/SHC4.

[Genes]
  PIK3CA (141490744): phosphatidylinositol-4,5-bisphosphate 3-kinase catalytic subunit alpha/beta/delta [K00922; EC 2.7.1.153]
  PIK3CB (141507321): phosphatidylinositol-4,5-bisphosphate 3-kinase catalytic subunit alpha/beta/delta [K00922; EC 2.7.1.153]
  PIK3CD (141509177): phosphatidylinositol-4,5-bisphosphate 3-kinase catalytic subunit alpha/beta/delta [K00922; EC 2.7.1.153]
  PTEN (141520605): phosphatidylinositol-3,4,5-trisphosphate 3-phosphatase and dual-specificity protein phosphatase PTEN [K01110; EC 3.1.3.16, 3.1.3.48, 3.1.3.67]
  PLCG1 (141505798): phosphatidylinositol phospholipase C, gamma-1 [K01116; EC 3.1.4.11]
  BAD (141518845): Bcl-2-antagonist of cell death [K02158]
  BAX (141509889): apoptosis regulator BAX [K02159]
  BCL2 (141500619): apoptosis regulator Bcl-2 [K02161]
  PIK3R1 (141498262): phosphoinositide-3-kinase regulatory subunit alpha/beta/delta [K02649]
  PIK3R2 (141501125): phosphoinositide-3-kinase regulatory subunit alpha/beta/delta [K02649]
  PIK3R3 (141512534): phosphoinositide-3-kinase regulatory subunit alpha/beta/delta [K02649]
  PRKCA (141514180): classical protein kinase C alpha type [K02677; EC 2.7.11.13]
  HRAS (141518566): GTPase HRas [K02833]
  RPS6 (141497253): small subunit ribosomal protein S6e [K02991]
  GSK3B (141507171): glycogen synthase kinase 3 beta [K03083; EC 2.7.11.26]
  SOS1 (141500800): son of sevenless [K03099]
  SOS2 (141506565): son of sevenless [K03099]
  EIF4E2 (141489041): translation initiation factor 4E [K03259]
  EIF4E (141517244): translation initiation factor 4E [K03259]
  EGF (141517562): epidermal growth factor [K04357]
  PDGFA (141502628): platelet-derived growth factor subunit A [K04359]
  EGFR (141496130): epidermal growth factor receptor [K04361; EC 2.7.10.1]
  PDGFRA (141517927): platelet-derived growth factor receptor alpha [K04363; EC 2.7.10.1]
  GRB2 (141514095): growth factor receptor-bound protein 2 [K04364]
  BRAF (141492855): B-Raf proto-oncogene serine/threonine-protein kinase [K04365; EC 2.7.11.1]
  RAF1 (141496234): RAF proto-oncogene serine/threonine-protein kinase [K04366; EC 2.7.11.1]
  MAP2K1 (141521659): mitogen-activated protein kinase kinase 1 [K04368; EC 2.7.12.2]
  141522752: mitogen-activated protein kinase kinase 1 [K04368; EC 2.7.12.2]
  MAP2K2 (141500645): mitogen-activated protein kinase kinase 2 [K04369; EC 2.7.12.2]
  MAPK3 (141495705): mitogen-activated protein kinase 1/3 [K04371; EC 2.7.11.24]
  MAPK1 (141502056): mitogen-activated protein kinase 1/3 [K04371; EC 2.7.11.24]
  JAK2 (141495764): Janus kinase 2 [K04447; EC 2.7.10.2]
  AKT1 (141506437): RAC serine/threonine-protein kinase [K04456; EC 2.7.11.1]
  AKT2 (141509479): RAC serine/threonine-protein kinase [K04456; EC 2.7.11.1]
  AKT3 (141513246): RAC serine/threonine-protein kinase [K04456; EC 2.7.11.1]
  141498448: Bcl-2-like 1 (apoptosis regulator Bcl-X) [K04570]
  BCL2L1 (141505734): Bcl-2-like 1 (apoptosis regulator Bcl-X) [K04570]
  RPS6KB1 (141513591): ribosomal protein S6 kinase beta [K04688; EC 2.7.11.1]
  RPS6KB2 (141518686): ribosomal protein S6 kinase beta [K04688; EC 2.7.11.1]
  STAT3 (141513744): signal transducer and activator of transcription 3 [K04692]
  ERBB2 (141513829): receptor tyrosine-protein kinase erbB-2 [K05083; EC 2.7.10.1]
  ERBB3 (141515107): receptor tyrosine-protein kinase erbB-3 [K05084; EC 2.7.10.1]
  IGF1R (141521535): insulin-like growth factor 1 receptor [K05087; EC 2.7.10.1]
  PDGFRB (141506145): platelet-derived growth factor receptor beta [K05089; EC 2.7.10.1]
  FGFR2 (141521202): fibroblast growth factor receptor 2 [K05093; EC 2.7.10.1]
  FGFR3 (141518174): fibroblast growth factor receptor 3 [K05094; EC 2.7.10.1]
  KDR (141517926): kinase insert domain protein receptor [K05098; EC 2.7.10.1]
  MET (141493028): proto-oncogene tyrosine-protein kinase Met [K05099; EC 2.7.10.1]
  AXL (141509529): AXL receptor tyrosine kinase [K05115; EC 2.7.10.1]
  PDGFD (141508188): platelet derived growth factor C/D [K05450]
  PDGFC (141517750): platelet derived growth factor C/D [K05450]
  NRG2 (141506268): neuregulin 2 [K05456]
  IGF1 (141515280): insulin-like growth factor 1 [K05459]
  HGF (141493126): hepatocyte growth factor [K05460]
  GAS6 (141491306): growth arrest-specific 6 [K05464]
  SRC (141505773): tyrosine-protein kinase Src [K05704; EC 2.7.10.2]
  PLCG2 (141504622): phosphatidylinositol phospholipase C, gamma-2 [K05859; EC 3.1.4.11]
  SHC1 (141513493): SHC-transforming protein 1 [K06279]
  MTOR (141509153): serine/threonine-protein kinase mTOR [K07203; EC 2.7.11.1]
  EIF4EBP1 (141503554): eukaryotic translation initiation factor 4E binding protein 1 [K07205]
  KRAS (141493218): GTPase KRas [K07827]
  NRAS (141488434): GTPase NRas [K07828]
  NF1 (141488704): neurofibromin 1 [K08052]
  TGFA (141503061): transforming growth factor, alpha [K08774]
  ARAF (141497907): A-Raf proto-oncogene serine/threonine-protein kinase [K08845; EC 2.7.11.1]
  FOXO3 (141487772): forkhead box protein O3 [K09408]
  GAB1 (141517832): GRB2-associated-binding protein 1 [K09593]
  JAK1 (141512373): Janus kinase 1 [K11217; EC 2.7.10.2]
  BCL2L11 (141504331): Bcl-2-like protein 11 [K16341]
  PDGFB (141515418): platelet-derived growth factor subunit B [K17386]
  SHC2 (141497632): SHC-transforming protein 2 [K17447]
  SHC4 (141521806): SHC-transforming protein 4 [K17449]
  FGF2 (141517393): fibroblast growth factor 2 [K18497]
  PRKCB (141495469): classical protein kinase C beta type [K19662; EC 2.7.11.13]
  PRKCG (141509944): classical protein kinase C gamma type [K19663; EC 2.7.11.13]
